DUMP biosynthesis in Clarias magur

Class: Pyrimidine metabolism. Proteins placed by automatic annotation (unreviewed entries).

Sub-pathway: dUMP from dCTP (dUTP route)
Step 2 of 2: dUTP diphosphatase (EC 3.6.1.23). Genes: dut (DAT39_022484, A0A8J4T2W1)
  dUTP + H2O = dUMP + diphosphate + H(+) [RHEA:10248]
